Organism: Novosphingobium hassiacum. Proteins placed by automatic annotation (unreviewed entries).

Sub-pathway: isocitrate from oxaloacetate
Step 1 of 2: citrate synthase (unknown stereospecificity) (EC 2.3.3.16); citrate (Si)-synthase (EC 2.3.3.1). Genes: GGQ88_002368 (A0A7W5ZW89)
  oxaloacetate + acetyl-CoA + H2O = citrate + CoA + H(+) [RHEA:16845]
Step 2 of 2: aconitate hydratase (EC 4.2.1.3); 2-methylisocitrate dehydratase (EC 4.2.1.99). Genes: GGQ88_001400 (A0A7W5ZVR5)
  citrate = D-threo-isocitrate [RHEA:10336]
  (2S,3R)-3-hydroxybutane-1,2,3-tricarboxylate = 2-methyl-cis-aconitate + H2O [RHEA:17941]

Sub-pathway: succinate from succinyl-CoA (ligase route)
Step 1 of 1: succinate--CoA ligase (ADP-forming) (EC 6.2.1.5); succinate--CoA ligase (GDP-forming) (EC 6.2.1.4). Genes: sucD (GGQ88_002172, A0A7W5ZVV2), sucD (GGQ88_002087, A0A7W5ZXA5), sucD (GGQ88_001920, A0A7W5ZY29)
  succinate + ATP + CoA = succinyl-CoA + ADP + phosphate [RHEA:17661]
  GTP + succinate + CoA = succinyl-CoA + GDP + phosphate [RHEA:22120]
Step 1 of 1: succinate--CoA ligase (ADP-forming) (EC 6.2.1.5); succinate--CoA ligase (GDP-forming) (EC 6.2.1.4); malate--CoA ligase (EC 6.2.1.9). Genes: sucC (GGQ88_002173, A0A7W5ZX71), sucC (GGQ88_003728, A0A7W6EXI9)
  succinate + ATP + CoA = succinyl-CoA + ADP + phosphate [RHEA:17661]
  GTP + succinate + CoA = succinyl-CoA + GDP + phosphate [RHEA:22120]
  (S)-malate + ATP + CoA = (S)-malyl-CoA + ADP + phosphate [RHEA:26193]

Sub-pathway: fumarate from succinate (eukaryal route)
Step 1 of 1: succinate dehydrogenase (EC 1.3.5.1). Genes: GGQ88_001798 (A0A7W5ZW87), GGQ88_001566 (A0A7W6EVU1)
  a quinone + succinate = fumarate + a quinol [RHEA:40523]

Sub-pathway: (S)-malate from fumarate
Step 1 of 1: fumarate hydratase (EC 4.2.1.2). Genes: fumC (GGQ88_001609, A0A7W6EVI5)
  (S)-malate = fumarate + H2O [RHEA:12460]

Not placed at a step:
Other members. Genes: GGQ88_001567 (A0A7W5ZUN4)

Pathway: tricarboxylic acid cycle (carbohydrate metabolism) in Novosphingobium hassiacum.
